MapMan bin: Protein biosynthesis > ribosome biogenesis > rRNA biosynthesis > post-transcriptional rRNA modification > methylation > C/D small nucleolar ribonucleoprotein (snoRNP) rRNA methylation complex > component Snu13
Species: Actinidia chinensis
Database: MapMan bin assignment (PLAZA 5.0)
Identifier: 17.1.1.2.1.5.4
Parent bin: Protein biosynthesis > ribosome biogenesis > rRNA biosynthesis > post-transcriptional rRNA modification > methylation > C/D small nucleolar ribonucleoprotein (snoRNP) rRNA methylation complex

Genes assigned to this bin (5):
Actinidia07428, Actinidia13164, Actinidia21993, Actinidia26394, Actinidia40466
